D-glucarate degradation in Primorskyibacter flagellatus

Class: Carbohydrate acid metabolism. Proteins placed by automatic annotation (unreviewed entries).

Sub-pathway: 2,5-dioxopentanoate from D-glucarate
Step 2 of 2: 5-dehydro-4-deoxyglucarate dehydratase (EC 4.2.1.41). Genes: SAMN06295998_105107 (A0A1W2BY92)
  5-dehydro-4-deoxy-D-glucarate + H(+) = 2,5-dioxopentanoate + CO2 + H2O [RHEA:24608]
